Galactitol and Galactonate Degradation (PW685191)

Organism: Acetomicrobium hydrogeniformans
Category: Metabolic
Propagated by homology from PW000820

Summary
Escherichia coli can solely use D-galactonate as a carbon and energy source. The initial step, after the transport of galactonic acid into the cell is the dehydration of D-galactonate to 2-dehydro-3-deoxy-D-galactonate by D-galactonate dehydratase. Subsequent phosphorylation by 2-dehydro-3-deoxygalactonate kinase and aldol cleavage by 2-oxo-3-deoxygalactonate 6-phosphate aldolase produces pyruvate and D-glyceraldehyde-3-phosphate, which enter central metabolism. Galactitol can also be utilized by E. coli K-12 as the sole source of carbon and energy. Each enters the cell via a specific phosphotransferase system, so the first intracellular species is D-galactitol-1-phosphate or D-galactitol-6-phosphate, which are identical. This sugar alcohol phosphate becomes the substrate for a dehydrogenase that oxidizes its 2-alcohol group to a keto group. Galactitol-1-phosphate is dehydrogenated to tagatose-6-phosphate which is then acted on by a kinase and an aldose and eventually is converted to glycolysis intermediates.

Proteins
Glycerol-3-phosphate transporter; Phosphorylase; 2-dehydro-3-deoxy-6-phosphogalactonate aldolase; 1-phosphofructokinase; Phosphocarrier protein HPr; Phosphotransferase; Pyruvate dehydrogenase; Aldolase; Aspartokinase

Genes in the diagram
HMPREF1705_03746, tilS, glgP, HMPREF1705_04312, HMPREF1705_04308, pfkB, GX397_04395, GX397_03555, GX397_08545, HMPREF1705_04381

Compounds and other labels in the diagram
2-dehydro-3-deoxy-D-galactonate; 2-dehydro-3-deoxy-D-galactonate 6-phosphate; Adenosine diphosphate; Adenosine triphosphate; D-Glyceraldehyde 3-phosphate; D-Tagatofuranose 1,6-bisphosphate; D-tagatofuranose 6-phosphate; Dihydroxyacetone phosphate; Galactitol; Galactonic acid; Galactose 1-phosphate; Hydrogen Ion; NAD; NADH; Protein; Pyruvic acid; Water